A KEGG organism pathway
Organism: Thiomicrorhabdus xiamenensis (Prokaryotes > Bacteria > other Gammaproteobacteria > Thiomicrorhabdus)
The steps and any description are KEGG's general ones. This genome's genes are matched to them by orthology.

## Interactions and regulation (reference wiring, genes placed by orthology)
- Key: -> activation, -| inhibition, => induced expression, =| repressed expression, --- binding, -+- dissociation, ..> indirect effect, -/- lost interaction, ... state change.
- HQN79_00325 [acrA]/HQN79_02905 [acrA]/HQN79_11285 [acrA] --- HQN79_00320 [acrB]/HQN79_02910 [acrB]/HQN79_11290 [acrB]
- the complex of HQN79_00325 [acrA]/HQN79_02905 [acrA]/HQN79_11285 [acrA] + HQN79_00320 [acrB]/HQN79_02910 [acrB]/HQN79_11290 [acrB] --- HQN79_01755 [tolC]/HQN79_02900 [tolC]/HQN79_06735 [tolC]
- lpxA -> KDO2-lipid A

## Genes
- HQN79_07625: N-acetylmuramoyl-L-alanine amidase [K01448; EC 3.5.1.28]
- HQN79_05140: DegQ family serine endoprotease [K04771; EC 3.4.21.107]
- HQN79_00135: thiol:disulfide interchange protein DsbA/DsbL [K03673; EC 1.8.4.15]
- HQN79_00325: efflux RND transporter periplasmic adaptor subunit [K03585]
- HQN79_02905: efflux RND transporter periplasmic adaptor subunit [K03585]
- HQN79_11285: efflux RND transporter periplasmic adaptor subunit [K03585]
- HQN79_00320: multidrug efflux RND transporter permease subunit [K18138]
- HQN79_02910: efflux RND transporter permease subunit [K18138]
- HQN79_11290: efflux RND transporter permease subunit [K18138]
- HQN79_01755: TolC family protein [K12340]
- HQN79_02900: TolC family protein [K12340]
- HQN79_06735: TolC family outer membrane protein [K12340]
- lpxA (HQN79_06450): acyl-ACP--UDP-N-acetylglucosamine O-acyltransferase [K00677; EC 2.3.1.129]

Name of this pathway: Cationic antimicrobial peptide (CAMP) resistance - Thiomicrorhabdus xiamenensis
KEGG pathway txa01503
Class: Human Diseases > Drug resistance: antimicrobial

Cationic antimicrobial peptides (CAMPs) play an important role in host defense against microbial infection and are key components of the innate immune response. These are found among all classes of life ranging from prokaryotes to humans. In addition to the natural peptides, thousands of synthetic variants have been produced. CAMPs weaken the integrity of the bacterial inner and outer membranes and subsequently kill bacterial cells. On the other hand, bacteria have developed a number of mechanisms against CAMPs. These resistance mechanisms include decreased affinity to CAMPs by substitution of anionic cell surface constituents with cationic molecules; biosynthesis and crosslinking of cell envelope components; external trapping mechanisms that bind or neutralize the CAMPs by direct secretion of proteins, or the release of CAMPs binding molecules from the host cell surface; membrane efflux pumps; and production of peptidases.
